One subsystem of phaeogem Chordaria linearis, a genome-scale metabolic model of Chordaria linearis: 4 reactions and 12 genes.

reaction | equation | compartment | EC | gene rule | PMID
ICL | D-threo-isocitrate ⇌ glyoxylate + succinate | cytosol | - | (C_linearis_contig76_15176_1) or (C_linearis_contig45_10888_1) or (C_linearis_contig121_2061_1) or (C_linearis_contig15_3195_1) or (C_linearis_contig53_12259_1) | -
L-Malate glyoxylate-lyase (CoA-acetylating) | acetyl-CoA + H2O + glyoxylate → H+ + (S)-malate + CoA | cytosol | - | C_linearis_contig15_3195_1 | -
(S)-malate:NAD+ oxidoreductase | (S)-malate + NAD+ ⇌ oxaloacetate + NADH + H+ | cytosol | - | (C_linearis_contig41_10354_1 and C_linearis_contig82_16009_1) or (C_linearis_contig23_5840_1) or (C_linearis_contig24_6061_1) or (C_linearis_contig64_13756_1) or (C_linearis_contig41_10354_1) or (C_linearis_contig82_16009_1) or (C_linearis_contig82_16008_1) | -
Citrate oxaloacetate-lyase ((pro-3S)-CH2COO- -> acetyl-CoA) | acetyl-CoA + H2O + oxaloacetate → citrate + CoA + H+ | cytosol | - | C_linearis_contig27_6859_1 | -

Genes: C_linearis_contig27_6859_1, C_linearis_contig76_15176_1, C_linearis_contig45_10888_1, C_linearis_contig121_2061_1, C_linearis_contig15_3195_1, C_linearis_contig53_12259_1, C_linearis_contig41_10354_1, C_linearis_contig82_16009_1, C_linearis_contig23_5840_1, C_linearis_contig24_6061_1, C_linearis_contig64_13756_1, C_linearis_contig82_16008_1

Subsystem: glyoxylate cycle